5q35 copy number variation
Rattus norvegicus pathway, WikiPathways WP5380
This pathway was inferred from Homo sapiens pathway WP5380.gpml (WP5380_r140549) with a 86.0% conversion rate.
Classified as: disease of mental health; disease pathway; Sotos syndrome

A deletion in the chromosomal region 5q35 can cause the rare genetic disorder Sotos syndrome. Sotos syndrome is characterised by psychiatric disorders (autism, intellectual disability, developmental delay) and excessive growth. Also, duplication of 5q35 has been recorded.

Interactions (the order is not curated; it follows the arrows of the diagram):
1. Ntn1 stimulates Unc5a
2. Unc5a binds Maged1 (PMID 12598531)
3. Maged1 leads to [Netrin signaling pathway] (By similarity)
4. hsa-miR-654-5p inhibits Gprin1 (By similarity; PMID 34805531)
5. Gprin1 stimulates [Canonical NF-kB pathway] (By similarity; PMID 34805531)
6. RN7SL684P leads to Function unknown
7. AABR07035091.1 (Higd2al1) binds Cox5b:Mt-co1:COX5A (LOC100361008):Cox6a1:Cox7a1:COX8A:Cox4i1:COX7C (LOC120095266):Mt-co3 (COX3):Cox6b1-ps1 (LOC120103152):COX6C:Mt-co2 (COX2):COX7B:AABR07035091.1 (Higd2al1) complex (PMID 22342701)
8. Cltb binds Hip1r (PMID 15533940)
9. Cltb binds Hip1 (PMID 15533940)
10. Faf2 stimulates Igf1r (PMID 26692333)
11. Faf2 leads to [Protein ubiquitination] (PMID 18711132, 24215460)
12. Igf1r stimulates [IGF-1 signaling] (PMID 26692333)
13. Rnf44 binds Hic2 (PMID 36650953)
14. Hic2 inhibits Ptprn2 (PMID 36650953)
15. Sncb inhibits Snca (PMID 11683992)
16. Simc1 inhibits Capn3 (PMID 23707407)
17. 4833439L19Rik (Kiaa1191) binds Nelfb (PMID 21153684)
18. 4833439L19Rik (Kiaa1191) leads to May be involved in the regulation of neuronal survival, differentiation and axonal outgrowth
19. Arl10 leads to Function unknown
20. Nop16 binds Eed (PMID 37397991)
21. Nop16 binds Kdm6b (PMID 37397991)
22. Nop16 leads to acts as a H3K27 mimic increases selectively H3K27me3 when knocked out
23. Cdhr2 binds Anks4b:Ush1c:Cdhr5:Myo7b:Cdhr2 complex (PMID 24725409)
24. Cdhr2 binds Cdhr5 (requires Ca²⁺; PMID 24725409)
25. Cdhr2 leads to May play a role in cell-cell adhesion and contact inhibition (PMID 12117771)
26. Cdhr5 leads to Controls the packing of microvilli at the apical membrane of epithelial cells
27. AC135142.1 (Eif4e1b) binds 7-methylguanosine-containing mRNA cap (xenopus; PMID 25463438)
28. 7-methylguanosine-containing mRNA cap leads to Facilitates ribosome binding
29. Tspan17 stimulates Adam10 (PMID 28600292)
30. Uimc1 binds Babam2:BRCA1-A complex:Abraxas1:Gm5136 (Brcc3dc):Babam1:Uimc1 complex (PMID 17525340)
31. Zfp346 binds dsRNA (PMID 24521053)
32. Zfp346 binds may bind to miRNA hairpins (PMID 28431233)
33. Zfp346 binds (dsDNA, ssRNA) (PMID 24521053)
34. D-glucose is converted to D-glucose 6-phosphate (catalysed by Hk3; PMID 8717435)
35. D-fructose is converted to D-fructose-6-phosphate (catalysed by Hk3; PMID 8717435)
36. Pnpla2 needs Abhd5 (inhibited by Faf2; PMID 23297223)
37. Pnpla2 stimulates Lipid droplet degradation (PMID 23297223)
38. (6-Hydroxydopamine, Staurosporine) stimulates [Apoptosis] (inhibited by Sncb; PMID 12867415)
39. Brca1:Bard1 complex binds (H2ax, H2A) (stimulated by Babam2:BRCA1-A complex:Abraxas1:Gm5136 (Brcc3dc):Babam1:Uimc1 complex)
40. Pth stimulates Slc34a1
41. Fgf1 binds Fgfr4 (PMID 10736564)
42. Fgfr4 stimulates Cyp7a1 (PMID 17623664)
43. Cyp7a1 stimulates [Primary bile acid biosynthesis] (PMID 17623664)
44. Cyp7a1 stimulates [Secondary bile acid biosynthesis] (PMID 17623664)
45. Fgf19 binds Fgfr4 (PMID 17623664)
46. Prr7 binds Fbxw7:Prr7 complex (PMID 27458189)
47. Prr7 binds Src (PMID 21460222)
48. Prr7 binds Grin1:Grin2b:Prr7 complex (PMID 27458189)
49. Src stimulates [Apoptosis] (PMID 21460222)
50. Fam193b leads to Function unknown
51. Dok3 stimulates (Abl1, Inpp5d) (PMID 34820053)
52. (Abl1, Inpp5d) inhibits (Mapk9, Mapk10, Mapk8) (PMID 34820053)
53. Pdlim7 binds Tpm2 (PMID 10359609)
54. Tmed9 stimulates Arfgap2 (PMID 19296914)
55. Tmed9 binds (Tmed10, Tmed2)
56. Tmed9 binds Ptpn2 [endoplasmic reticulum]
57. DDX41 (LOC100912568) binds RNA (PMID 25920683)
58. Dbn1 binds Cxcr4 (PMID 20215400)
59. Dbn1 binds F-Actin (PMID 20215400)
60. PFN3 binds (Phosphatidylinositol 4,5-bisphosphate, Phosphatidylinositol 3-phosphate, Polyproline, Phosphatidylinositol 4-phosphate) (PMID 19419568)
61. PFN3 binds Actin (PMID 19419568)
62. F12 is converted to [Coagulation cascade] (PMID 2888762)
63. Grk6 inhibits Drd2 (PMID 12718862)
64. Rgs14 inhibits (Gnai3, Gnai1) (PMID 17635935)
65. Rgs14 stimulates (Gnai2, Gnai3) (PMID 17635935)
66. Rgs14 leads to [MAP kinase signaling pathway] (PMID 17635935)
67. Mxd3 binds Max (By similarity; PMID 8521822)
68. Lman2 binds High-mannose N-glycan group (By similarity)
69. Lman2 binds N-acetyl-D-galactosamine (By similarity)
70. Lman2 binds O-glycans (By similarity)
71. Lman2 leads to involved in ER secretory pathway (By similarity)
72. Rab24 leads to Involved in autophagy-related processes
73. PRELID1 stimulates cardiolipins [mitochondria] (PMID 23931759)
74. PRELID1 binds NEWGENE_1586233 (Triap1):PRELID1 complex (PMID 23931759)
75. Jun is converted to Jun (catalysed by Fbxw7:Prr7 complex; PMID 27458189)
76. H3f3a is converted to H3f3a (catalysed by Nsd1; PMID 21196496)
77. Myc binds Max (inhibited by Mxd3; PMID 8521822)
78. O3-(β-D-xylosyl)-L-serine residue is converted to O3-(4-β-D-galactosyl-β-D-xylosyl)-L-serine residue (catalysed by B4galt7; Rhea 15297; PMID 24052259)
79. UDP-α-D-galactose is converted to UDP (catalysed by B4galt7; Rhea 15297; PMID 24052259)
80. Plcg1 is converted to Plcg1 (catalysed by Fgfr4; PMID 7518429)
81. Plcg1 stimulates Inositol 1,4,5-trisphosphate
82. Plcg1 stimulates Diacylglycerol
83. Frs2 is converted to Frs2 (catalysed by Fgfr4)
84. Frs2 stimulates Gab1
85. Frs2 stimulates Pik3r1
86. Frs2 stimulates Sos1
87. Frs2 leads to [PI3K-AKT1 signaling pathway]
88. Frs2 stimulates Grb2
89. Frs2 is converted to [MAP kinase signaling pathway]
90. G protein-coupled receptors is converted to G protein-coupled receptors (catalysed by Grk6)
91. G protein-coupled receptors leads to Desensitization and internalization
92. Jun is converted to Jun (inhibited by Fbxw7:Prr7 complex; PMID 27458189)
93. Jun leads to degradation
94. phosphatidic acids [vesicle] -- phosphatidic acids [mitochondria]
95. (Phosphate, Na⁺) is converted to (Phosphate, Na⁺) (catalysed by Slc34a1; PMID 26047794, 8327470, 12324554, 20335586)
96. (Phosphate, Na⁺) is converted to (Phosphate, Na⁺)
97. vesicle is converted to vesicle (catalysed by NEWGENE_1586233 (Triap1):PRELID1 complex)
98. vesicle is converted to vesicle

Also drawn, without a connecting line: MIR4281; MIR1271; phosphatidic acids [vesicle]

Genes and proteins (109): Pdlim7, Ptprn2, Dok3, Tmed9, Cox5b, Prelid1, mt-Co1, Higd2al1, Nsd1, F12, Prr7, Maged1, Src, Babam2, Hic2, Unc5a, Faf2, Max, Lman2, Snca, Frs2, LOC100361008, Anks4b, Grin1, Hip1, Slc34a1, Zfp346, Myc, Sncb, Tpm2, Rab24, Pth, Cox6a1, Tspan17, Kiaa1191, Fgf1, Brca1, Cox7a1, Jun, Plcg1, B4galt7, Ptpn2, Gnai3, Tmed10, Nelfb, Abhd5, Cox8a, Fgfr4, Drd2, Gnai2, Cox4i1, H3f3a, Abraxas1, Mapk9, Dbn1, Kdm6b, Fam193b, Gprin1, Igf1r, Mapk10, Brcc3dc, LOC100912568, Grb2, Ush1c, Cdhr5, Tmed2, Grin2b, Arl10, Nop16, Pfn3, LOC120095266, Sos1, Pik3r1, COX3, Fbxw7, H2ax, Hk3, Simc1, Gab1, Abl1, Ntn1, Bard1, Arfgap2, Fgf19, Uimc1, Grk6, Rnf44, Eif4e1b, Rgs14, Cxcr4, Myo7b, Triap1, Pnpla2, LOC120103152, Mapk8, Mxd3, Gnai1, Hip1r, Cox6c, Cyp7a1, COX2, Inpp5d, Cltb, Babam1, Cox7b, Capn3, Eed, Adam10, Cdhr2

Metabolites: Phosphatidylinositol 4,5-bisphosphate (CHEBI:18348), dsDNA (CHEBI:4705), Phosphatidylinositol 3-phosphate (CHEBI:26034), D-fructose-6-phosphate (Wikidata Q32039197), D-glucose 6-phosphate (CHEBI:4170), 6-Hydroxydopamine (CHEBI:78741), Polyproline (CHEBI:8321), cardiolipins (CHEBI:28494), RNA (CHEBI:33697), D-glucose (CHEBI:17634), O3-(β-D-xylosyl)-L-serine residue (ChEBI 132085), Phosphate (CHEBI:43474), D-fructose (CHEBI:15824), UDP-α-D-galactose (ChEBI 66914), Phosphatidylinositol 4-phosphate (CHEBI:17526), UDP (ChEBI 58223), O3-(4-β-D-galactosyl-β-D-xylosyl)-L-serine residue (ChEBI 132088), High-mannose N-glycan group (CHEBI:156208), phosphatidic acids (CHEBI:16337), N-acetyl-D-galactosamine (CHEBI:28037), O-glycans (CHEBI:59521), Inositol 1,4,5-trisphosphate (CHEBI:16595), Diacylglycerol (HMDB0242173), Ca²⁺ (CHEBI:29108), Staurosporine (CHEBI:57491), Na⁺ (CHEBI:29101)

Linked pathways: Apoptosis; Primary bile acid biosynthesis; Coagulation cascade; IGF-1 signaling; Netrin signaling pathway; Canonical NF-kB pathway; Protein ubiquitination; MAP kinase signaling pathway; PI3K-AKT1 signaling pathway; Secondary bile acid biosynthesis
Diagram labels: LEGEND; Conversion; Stimulation; Catalysis; Aggregation; Binding; Inhibition; Neurite outgrowth; Phosphorylated; Ubiquitinated; DNA damage repair; Methylated; chr5:175,720,924; ATP-dependent RNA helicase; Accumulation; Renal brush border membrane; Liposome
Notes on components:
- BRCA1-A complex: Complex portal
References:
- Magen D et al. (2010) A loss-of-function mutation in NaPi-IIa and renal Fanconi's syndrome. N Engl J Med. PMID 20335586
- Qiao Q et al. (2011) The structure of NSD1 reveals an autoregulatory mechanism underlying histone H3K36 methylation. J Biol Chem. PMID 21196496
- Mishra M et al. (2011) Characterizing the novel protein p33MONOX. Mol Cell Biochem. PMID 21153684
- Magagnin S et al. (1993) Expression cloning of human and rat renal cortex Na/Pi cotransport. Proc Natl Acad Sci U S A. PMID 8327470
- Cool DE et al. (1987) Characterization of the human blood coagulation factor XII gene. Intron/exon gene organization and analysis of the 5'-flanking region. J Biol Chem. PMID 2888762
- Polprasert C et al. (2015) Inherited and Somatic Defects in DDX41 in Myeloid Neoplasms. Cancer Cell. PMID 25920683
- Kravchick DO et al. (2016) Synaptonuclear messenger PRR7 inhibits c-Jun ubiquitination and regulates NMDA-mediated excitotoxicity. EMBO J. PMID 27458189
- Vainikka S et al. (1994) Signal transduction by fibroblast growth factor receptor-4 (FGFR-4). Comparison with FGFR-1. J Biol Chem. PMID 7518429
- Luo F et al. (2023) Hypermethylation of HIC2 is a potential prognostic biomarker and tumor suppressor of glioma based on bioinformatics analysis and experiments. CNS Neurosci Ther. PMID 36650953
- Xia Y et al. (2014) Pathogenic mutation of UBQLN2 impairs its interaction with UBXD8 and disrupts endoplasmic reticulum-associated protein degradation. J Neurochem. PMID 24215460
- da Costa CA et al. (2003) Beta-synuclein displays an antiapoptotic p53-dependent phenotype and protects neurons from 6-hydroxydopamine-induced caspase 3 activation: cross-talk with alpha-synuclein and implication for Parkinson's disease. J Biol Chem. PMID 12867415
- Ono Y et al. (2013) PLEIAD/SIMC1/C5orf25, a novel autolysis regulator for a skeletal-muscle-specific calpain, CAPN3, scaffolds a CAPN3 substrate, CTBP1. J Mol Biol. PMID 23707407
- Reyat JS et al. (2017) ADAM10-Interacting Tetraspanins Tspan5 and Tspan17 Regulate VE-Cadherin Expression and Promote T Lymphocyte Transmigration. J Immunol. PMID 28600292
- Chen CY et al. (2005) Huntingtin-interacting protein 1 (Hip1) and Hip1-related protein (Hip1R) bind the conserved sequence of clathrin light chains and thereby influence clathrin assembly in vitro and actin distribution in vivo. J Biol Chem. PMID 15533940
- Hrdinka M et al. (2011) PRR7 is a transmembrane adaptor protein expressed in activated T cells involved in regulation of T cell receptor signaling and apoptosis. J Biol Chem. PMID 21460222
- Loo BB et al. (2000) Production and characterization of the extracellular domain of recombinant human fibroblast growth factor receptor 4. Int J Biochem Cell Biol. PMID 10736564
- Williams ME et al. (2003) UNC5H1 induces apoptosis via its juxtamembrane region through an interaction with NRAGE. J Biol Chem. PMID 12598531
- Hurlin PJ et al. (1995) Mad3 and Mad4: novel Max-interacting transcriptional repressors that suppress c-myc dependent transformation and are expressed during neural and epidermal differentiation. EMBO J. PMID 8521822
- Kubacka D et al. (2015) Distinct features of cap binding by eIF4E1b proteins. J Mol Biol. PMID 25463438
- Olzmann JA et al. (2013) Spatial regulation of UBXD8 and p97/VCP controls ATGL-mediated lipid droplet turnover. Proc Natl Acad Sci U S A. PMID 23297223
- Palma F et al. (1996) Purification and characterization of the carboxyl-domain of human hexokinase type III expressed as fusion protein. Mol Cell Biochem. PMID 8717435
- Luo R et al. (2009) Arf GAP2 is positively regulated by coatomer and cargo. Cell Signal. PMID 19296914
- Hashimoto M et al. (2001) beta-Synuclein inhibits alpha-synuclein aggregation: a possible role as an anti-parkinsonian factor. Neuron. PMID 11683992
- Okazaki N et al. (2002) Protocadherin LKC, a new candidate for a tumor suppressor of colon and liver cancers, its association with contact inhibition of cell proliferation. Carcinogenesis. PMID 12117771
- Anamika et al. (2014) Molecular basis for impaired DNA damage response function associated with the RAP80 deltaE81 defect. J Biol Chem. PMID 24627472
- Burge RG et al. (2014) Structural characterization of interactions between the double-stranded RNA-binding zinc finger protein JAZ and nucleic acids. Biochemistry. PMID 24521053
- Kurosu H et al. (2007) Tissue-specific expression of betaKlotho and fibroblast growth factor (FGF) receptor isoforms determines metabolic activity of FGF19 and FGF21. J Biol Chem. PMID 17623664
- Behnen M et al. (2009) Testis-expressed profilins 3 and 4 show distinct functional characteristics and localize in the acroplaxome-manchette complex in spermatids. BMC Cell Biol. PMID 19419568
- Zhang Y et al. (2021) ULK1 Suppresses Osteoclast Differentiation and Bone Resorption via Inhibiting Syk-JNK through DOK3. Oxid Med Cell Longev. PMID 34820053
- Nufer O et al. (2003) Profile-based data base scanning for animal L-type lectins and characterization of VIPL, a novel VIP36-like endoplasmic reticulum protein. J Biol Chem. PMID 12609988
- Guy PM et al. (1999) The PDZ domain of the LIM protein enigma binds to beta-tropomyosin. Mol Biol Cell. PMID 10359609
- Ylä-Anttila P et al. (2018) Roles for RAB24 in autophagy and disease. Small GTPases. PMID 28463543
- Tsutsui Y et al. (2013) Crystal structures of β-1,4-galactosyltransferase 7 enzyme reveal conformational changes and substrate binding. J Biol Chem. PMID 24052259
- Treiber T et al. (2017) A Compendium of RNA-Binding Proteins that Regulate MicroRNA Biogenesis. Mol Cell. PMID 28431233
- Zhou W et al. (2021) miR-654-5p promotes gastric cancer progression via the GPRIN1/NF-kappaB pathway. Open Med (Wars). PMID 34805531
- Osorio FG et al. (2016) Loss of the proteostasis factor AIRAPL causes myeloid transformation by deregulating IGF-1 signaling. Nat Med. PMID 26692333
- Crawley SW et al. (2014) Intestinal brush border assembly driven by protocadherin-based intermicrovillar adhesion. Cell. PMID 24725409
- Vukotic M et al. (2012) Rcf1 mediates cytochrome oxidase assembly and respirasome formation, revealing heterogeneity of the enzyme complex. Cell Metab. PMID 22342701
- Cho H et al. (2007) Localization of Gi alpha proteins in the centrosomes and at the midbody: implication for their role in cell division. J Cell Biol. PMID 17635935
- Schlingmann KP et al. (2016) Autosomal-Recessive Mutations in SLC34A1 Encoding Sodium-Phosphate Cotransporter 2A Cause Idiopathic Infantile Hypercalcemia. J Am Soc Nephrol. PMID 26047794
- Pria© D et al. (2002) Nephrolithiasis and osteoporosis associated with hypophosphatemia caused by mutations in the type 2a sodium-phosphate cotransporter. N Engl J Med. PMID 12324554
- Gainetdinov RR et al. (2003) Dopaminergic supersensitivity in G protein-coupled receptor kinase 6-deficient mice. Neuron. PMID 12718862
- Pa©rez-Marta­nez M et al. (2010) F-actin-binding protein drebrin regulates CXCR4 recruitment to the immune synapse. J Cell Sci. PMID 20215400
- Tahvanainen J et al. (2009) PRELI is a mitochondrial regulator of human primary T-helper cell apoptosis, STAT6, and Th2-cell differentiation. Blood. PMID 18945965
- Potting C et al. (2013) TRIAP1/PRELI complexes prevent apoptosis by mediating intramitochondrial transport of phosphatidic acid. Cell Metab. PMID 23931759
- Wang B et al. (2007) Abraxas and RAP80 form a BRCA1 protein complex required for the DNA damage response. Science. PMID 17525340
- Takashima K et al. (2023) NOP16 is a histone mimetic that regulates Histone H3K27 methylation and gene repression. bioRxiv. PMID 37397991
- Mueller B et al. (2008) SEL1L nucleates a protein complex required for dislocation of misfolded glycoproteins. Proc Natl Acad Sci U S A. PMID 18711132